Organism: Cicer arietinum ICC4958
Source: Carietinum_icc4958Cyc enzyme list, placed on PMN pathways by enzyme name (computationally predicted pathway/genome database)

Steps:
1. dehydroascorbate + 2 glutathione => L-ascorbate + glutathione disulfide (EC 1.8.5.1)
   enzyme: dehydroascorbate reductase, encoded by Ca_00361, Ca_15113, Ca_09516, Ca_17064, Ca_17288, Ca_11104
   follows step 4
2. 2 L-ascorbate + hydrogen peroxide + 2 H+ => 2 monodehydroascorbate radical + 2 H2O (EC 1.11.1.11)
   enzyme: L-ascorbate peroxidase, encoded by Ca_23350, Ca_13869, Ca_15065, Ca_15216, Ca_27266, Ca_03908, Ca_17389
   follows step 3
3. H+ + 2 monodehydroascorbate radical + NADPH => 2 L-ascorbate + NADP+ + 2 H+ (EC 1.6.5)
   no enzyme is linked to this step in the database
4. 2 monodehydroascorbate radical => L-ascorbate + dehydroascorbate + 2 H+ (spontaneous)
   follows step 2

Genes (13): Ca_00361, Ca_15113, Ca_09516, Ca_17064, Ca_17288, Ca_11104, Ca_23350, Ca_13869, Ca_15065, Ca_15216, Ca_27266, Ca_03908, Ca_17389

Pathway name: ascorbate glutathione cycle

Identifier: PWY-2261
Synonyms: hydrogen peroxide detoxification
Pathway class: Reactive Oxygen Species Degradation
Evidence in the reference record: computational

Summary (from the reference record of this pathway):
Many metabolic processes, including respiration, photosynthetic electron transport and oxidation of glycolate in photorespiration, generate active oxygen species such as singleton oxygen and hydrogen peroxide. The toxic singleton oxygen and hydrogen peroxide can damage membrane lipids and certain enzymes and thus interrupt the cell function. The ascorbate-glutathione cycle scavenges hydrogen peroxide. In this cycle, ascorbate and glutathione are not consumed. They transfer reducing power from NADPH and reduce hydrogen peroxide to H2O. Hydrogen peroxide is reduced to H2O by ascorbate peroxidase using ascorbate, which generates monodehydroascorbate. Monodehydroascorbate is a radical. It can be reduced to ascorbate by monodehydroascorbate reductase. If not reduced rapidly, monodehydroascorbate is disproportionated into ascorbate and dehydroascorbate. Dehydroascorbate is reduced to ascorbate by dehydroascorbate reductase using reduced glutathione as the reducing agent. Oxidized glutathione is in-turn reduced by glutathione reductase using NADPH. The ascorbate-glutathione cycle presents in at least four different subcellular locations including the cytosol, chloroplast, mitochondrion and peroxisome. Studies of the Arabidopsis enzymes of the pathway show that the same set of enzymes, including ascorbate peroxidase, monodehydroascorbate reductase and glutathione reductase, are dual targeted to chloroplast and mitochondrion[PMID 12954611].
